Organism: Blautia argi. Proteins placed by automatic annotation (unreviewed entries).

Member: triose-phosphate isomerase (EC 5.3.1.1). Genes: tpiA (DQQ01_06200, A0A2Z4U9T0), DQQ01_12005 (A0A2Z4UCM3)
  D-glyceraldehyde 3-phosphate = dihydroxyacetone phosphate [RHEA:18585]
Member: phosphoenolpyruvate carboxykinase (ATP) (EC 4.1.1.49). Genes: pckA (DQQ01_10600, A0A2Z4UC79)
  oxaloacetate + ATP = phosphoenolpyruvate + ADP + CO2 [RHEA:18617]
Member: L-serine ammonia-lyase (EC 4.3.1.17). Genes: sdaAB (DQQ01_06345, A0A2Z4U9Y5)
  L-serine = pyruvate + NH4(+) [RHEA:19169]

Pathway: gluconeogenesis (carbohydrate biosynthesis) in Blautia argi.
